Organism: Brassica oleracea
Source: MapMan bin assignment (PLAZA 5.0)

Transporter (12):
BolC4t22601H, BolC2t07365H, BolC2t07366H, BolC3t13642H, BolC3t19391H, BolC1t03237H, BolC9t58012H, BolC3t13835H, BolC9t58421H, BolC2t07367H, BolC9t58008H, BolC3t13834H

Chaperone (5):
BolC2t06159H, BolC4t25167H, BolC5t34403H, BolC6t37517H, BolC8t50778H

MapMan bin: Nutrient uptake > metal homeostasis > copper > uptake transport
Identifier: 25.4.3.2
Parent bin: Nutrient uptake > metal homeostasis > copper
Child terms with annotated genes: Nutrient uptake > metal homeostasis > copper > uptake transport > copper transporter (COPT) (12); Nutrient uptake > metal homeostasis > copper > uptake transport > copper chaperone (CCH) (5)
